Organism: Paraliobacillus ryukyuensis. Proteins placed by automatic annotation (unreviewed entries).

Other members. Genes: efp (DES48_101160, A0A366EGG7)

Pathway: polypeptide chain elongation (protein biosynthesis) in Paraliobacillus ryukyuensis.
